MapMan bin: Coenzyme metabolism > tetrahydrofolate metabolism > tetrahydrofolate (THF) interconversions > bifunctional 5,10-methylene-THF dehydrogenase and 5,10-methenyl-THF cyclohydrolase
Species: Tripterygium wilfordii
Database: MapMan bin assignment (PLAZA 5.0)
Identifier: 7.5.7.2
Parent bin: Coenzyme metabolism > tetrahydrofolate metabolism > tetrahydrofolate (THF) interconversions

Genes assigned to this bin (3):
- TWI14G0598
- TWI23G0242
- TWI74G0771
